RNA biosynthesis > DNA-dependent RNA polymerase (Pol) complexes > Pol I-V shared regulatory components > subunit 11
Aegilops tauschii, MapMan bin assignment (PLAZA 5.0)

Identifier: 15.1.6.9
Parent bin: RNA biosynthesis > DNA-dependent RNA polymerase (Pol) complexes > Pol I-V shared regulatory components

Genes assigned to this bin (3):
- AET1Gv20280400
- AET4Gv20227100
- AET5Gv20626700
